MapMan bin: Protein modification > lipidation > glycophosphatidylinositol (GPI) anchor addition > GPI pre-assembly > GPI N-acetylglucosamine transferase complex > component PIG-A
Species: Vanilla planifolia
Database: MapMan bin assignment (PLAZA 5.0)
Identifier: 18.3.4.1.1.1
Parent bin: Protein modification > lipidation > glycophosphatidylinositol (GPI) anchor addition > GPI pre-assembly > GPI N-acetylglucosamine transferase complex

Genes assigned to this bin (1):
- HPP92_024369
